A KEGG organism pathway
Organism: Mycolicibacterium smegmatis MC2 155 (Prokaryotes > Bacteria > Actinomycetota > Mycolicibacterium)
Projected from a reference pathway through KEGG orthologs, so not all of it need apply to this organism.

[Reactions]
- Dolichyl phosphate D-mannose + [Protein]-L-serine <=> Dolichyl phosphate + G13027 (R07620, EC 2.4.1.109). Catalysed by dolichyl-phosphate-mannose-protein mannosyltransferase: LJ00_26920.

Name of this pathway: Other types of O-glycan biosynthesis - Mycolicibacterium smegmatis MC2 155
KEGG pathway msb00514
Class: Metabolism > Glycan biosynthesis and metabolism
